Organism: Pseudochrobactrum algeriensis, genome GCF_018436245.1 (Alphaproteobacteria); 10 of 11 orthologous groups of one pathway present.

- IlvA, Threonine deaminase (COG1171; EC 4.3.1.19): KHQ09_RS09215 (WP_028233901.1, 418 aa)
- IlvB, Acetolactate synthase large subunit (COG0028; EC 2.2.1.6): KHQ09_RS00365 (WP_213600289.1, 516 aa), KHQ09_RS00945 (WP_213600351.1, 555 aa), KHQ09_RS01040 (WP_213600117.1, 562 aa), KHQ09_RS11920 (WP_213598421.1, 604 aa)
- IlvH, Acetolactate synthase small subunit (COG0440; EC 2.2.1.6): KHQ09_RS11915 (WP_022711404.1, 190 aa)
- IlvC, Ketol-acid reductoisomerase (COG0059; EC 1.1.1.86): KHQ09_RS11880 (WP_022711410.1, 339 aa)
- IlvD, Dihydroxyacid dehydratase (COG0129; EC 4.2.1.9): KHQ09_RS02660 (WP_213596117.1, 614 aa), KHQ09_RS05195 (WP_213596808.1, 604 aa)
- LeuA, Isopropylmalate synthase (COG0119; EC 2.3.3.13): KHQ09_RS06780 (WP_213630821.1, 537 aa), KHQ09_RS09705 (WP_272491719.1, 303 aa), KHQ09_RS11385 (WP_075656326.1, 568 aa)
- LeuC, 3-isopropylmalate dehydratase large subunit (COG0065; EC 4.2.1.33): KHQ09_RS17105 (WP_213599517.1, 469 aa)
- LeuD, 3-isopropylmalate dehydratase small subunit (COG0066; EC 4.2.1.33): KHQ09_RS16660 (WP_022709609.1, 201 aa)
- IlvE, Branched-chain amino acid aminotransferase (COG0115; EC 2.6.1.42): KHQ09_RS10050 (WP_116087367.1, 282 aa), KHQ09_RS11670 (WP_075656257.1, 284 aa), KHQ09_RS13450 (WP_213598736.1, 213 aa)
- AspB, Alanine aminotransferase (COG0436; EC 2.6.1.2): KHQ09_RS00960 (WP_213600105.1, 405 aa), KHQ09_RS06105 (WP_213597050.1, 395 aa), KHQ09_RS10685 (WP_213598198.1, 382 aa), KHQ09_RS11475 (WP_022710907.1, 397 aa), KHQ09_RS12355 (WP_116087809.1, 400 aa), KHQ09_RS14630 (WP_213599012.1, 386 aa), KHQ09_RS17730 (WP_213599669.1, 394 aa)
Not found in this genome: TyrB (COG1448)

Pathway or system: Isoleucine, leucine, valine biosynthesis.
